Cholesterol metabolism in Reyranella soli NBRC 108950
Subsystem of AGORA2 Reyranella soli NBRC 108950, a genome-scale metabolic model of Reyranella soli NBRC 108950, version 2.01. It holds 3 reactions and 2 genes.

1. Dimethylallyltranstransferase (DMATT), EC 2.5.1.1
   Dimethylallyl diphosphate + Isopentenyl diphosphate → Geranyl diphosphate + Diphosphate  (cytosol)
   Genes: Reyranella_soli_NBRC_108950__.RAST.CDS.3933 and unknown genes

2. Geranyltranstransferase (GRTT), EC 2.5.1.10
   Geranyl diphosphate + Isopentenyl diphosphate → Farnesyl diphosphate + Diphosphate  (cytosol)
   Genes: unknown genes and Reyranella_soli_NBRC_108950__.RAST.CDS.3933

3. Farnesyltranstransferase (Trans, Trans, Cis-Geranylgeranyl Diphosphate-Generating) (FT), EC 2.5.1.-
   Farnesyl diphosphate + Isopentenyl diphosphate → Diphosphate + trans,trans,cis-Geranylgeranyl diphosphate  (cytosol)
   Genes: Reyranella_soli_NBRC_108950__.RAST.CDS.2066

Genes: Reyranella_soli_NBRC_108950__.RAST.CDS.3933, Reyranella_soli_NBRC_108950__.RAST.CDS.2066